A KEGG organism pathway
Organism: Glossina fuscipes (tsetse fly) (Eukaryotes > Animals > Insects > Diptera)
The steps and any description are KEGG's general ones. This genome's genes are matched to them by orthology.

Genes
* Dhc64C (119632656): LOW QUALITY PROTEIN: dynein heavy chain, cytoplasmic [K10413]
* btv (119640512): LOW QUALITY PROTEIN: cytoplasmic dynein 2 heavy chain 1 [K10414]
* 119637269: cytoplasmic dynein 1 intermediate chain isoform X1 [K10415]
* Dlic (119633876): cytoplasmic dynein 1 light intermediate chain 1 [K10416]
* 119637600: cytoplasmic dynein 1 light intermediate chain 2-like isoform X1 [K10416]
* 119632952: cytoplasmic dynein 2 light intermediate chain 1 [K10417]
* 119631662: dynein light chain 2, cytoplasmic [K10418]
* 119636305: dynein light chain roadblock-type 2-like [K10419]
* 119636308: dynein light chain roadblock-type 2-like [K10419]
* robl (119641253): dynein light chain roadblock-type 2 [K10419]
* 119644642: dynein light chain roadblock-type 2-like [K10419]
* Dlc90F (119639523): dynein light chain Tctex-type [K10420]
* Dhc62B (119631979): dynein heavy chain 12, axonemal [K10408]
* Dnah3 (119632657): dynein heavy chain 3, axonemal [K10408]
* 119632919: dynein heavy chain 7, axonemal-like [K10408]
* 119632921: dynein heavy chain 7, axonemal-like [K10408]
* 119633605: dynein heavy chain 2, axonemal-like [K10408]
* kl-2 (119633986): dynein heavy chain 2, axonemal [K10408]
* kl-3 (119635315): dynein heavy chain 8, axonemal [K10408]
* Dhc98D (119638059): dynein heavy chain 10, axonemal [K10408]
* Dhc1 (119639382): LOW QUALITY PROTEIN: dynein heavy chain 5, axonemal [K10408]
* Dhc93AB (119639863): dynein beta chain, ciliary [K10408]
* 119640833: dynein beta chain, ciliary [K10408]
* 119640842: dynein beta chain, ciliary [K10408]
* Dhc16F (119644765): dynein heavy chain 6, axonemal [K10408]
* 119640982: dynein intermediate chain 1, axonemal [K10409]
* Dnai2 (119639004): dynein intermediate chain 2, axonemal [K11143]
* mmm (119644828): dynein intermediate chain 3, axonemal [K24722]
* 119631840: dynein intermediate chain 4, axonemal-like [K24723]
* Dic61B (119632545): dynein intermediate chain 4, axonemal [K24723]
* 119644804: dynein intermediate chain 4, axonemal-like [K24723]
* Dnali1 (119641534): putative inner dynein arm light chain, axonemal [K10410]
* ODA-Dnal1 (119641007): dynein light chain 1, axonemal [K10411]
* 119644675: dynein light chain 1, axonemal [K10411]
* 119639801: dynein light chain 4, axonemal [K10412]
* DCTN1-p150 (119631695): dynactin subunit 1 [K04648]
* DCTN2-p50 (119636737): dynactin subunit 2 [K10424]
* 119638427: uncharacterized protein LOC119638427 isoform X1 [K10425]
* 119642694: uncharacterized protein LOC119642694 [K10425]
* DCTN4-p62 (119637946): dynactin subunit 4 [K10426]
* DCTN5-p25 (119633714): dynactin subunit 5 [K10427]
* DCTN6-p27 (119634013): dynactin subunit 6 [K10428]
* Arp1 (119639500): actin-related protein 1 [K16575]
* Arp10 (119635167): actin-related protein 10 [K16576]
* cpa (119635718): F-actin-capping protein subunit alpha [K10364]
* cpb (119635363): F-actin-capping protein subunit beta [K10365]
* 119632384: bicaudal D-related protein homolog [K16756]
* hook (119640568): protein hook isoform X1 [K16536]
* alphaTub67C (119632244): tubulin alpha-4 chain [K07374]
* 119634888: tubulin alpha-3 chain [K07374]
* alphaTub84B (119639215): tubulin alpha-1 chain [K07374]
* 119639336: tubulin alpha-2/alpha-4 chain [K07374]
* 119635643: tubulin beta-1 chain [K07375]
* betaTub60D (119636227): tubulin beta-3 chain [K07375]
* betaTub97EF (119638452): tubulin beta chain isoform X1 [K07375]
* 119638841: tubulin beta-2 chain-like [K07375]
* 119641545: tubulin beta-2 chain [K07375]
* 119641547: tubulin beta-2 chain-like [K07375]
* betaTub65B (119644824): probable tubulin beta chain CG32396 [K07375]
* gammaTub23C (119634191): tubulin gamma-1 chain [K10389]
* 119639307: kinesin heavy chain-like [K10396; EC 5.6.1.3]
* Khc (119642863): kinesin heavy chain [K10396; EC 5.6.1.3]
* 119644508: kinesin heavy chain-like [K10396; EC 5.6.1.3]
* 119644509: kinesin heavy chain-like [K10396; EC 5.6.1.3]
* Klc (119631933): kinesin light chain isoform X1 [K10407]
* 119635876: kinesin light chain-like [K10407]
* 119637030: kinesin light chain-like [K10407]
* 119637033: kinesin light chain-like [K10407]
* 119644449: kinesin light chain-like [K10407]
* 119644450: kinesin light chain-like [K10407]
* Klp64D (119645334): kinesin-like protein KIF3A [K10394]
* Klp68D (119633501): kinesin-like protein Klp68D [K20196]
* Kap3 (119644799): kinesin-associated protein 3 [K25388]
* unc-104 (119636827): kinesin-like protein unc-104 isoform X1 [K10392]
* 119636925: putative mediator of RNA polymerase II transcription subunit 26 [K17914]
* Khc-73 (119637041): kinesin-like protein KIF13A isoform X1 [K17914]
* neb (119640600): kinesin-like protein KIF14 isoform X1 [K17915]
* Klp98A (119636904): kinesin-like protein Klp98A [K17916]
* Klp3A (119642611): chromosome-associated kinesin KIF4 isoform X1 [K10395]
* Klp61F (119632585): kinesin-like protein Klp61F isoform X1 [K10398]
* 119638821: LOW QUALITY PROTEIN: kinesin-like protein Klp61F [K10398]
* 119634084: kinesin-like protein subito [K10402]
* 119644825: LOW QUALITY PROTEIN: kinesin-like protein subito [K10402]
* pav (119632423): kinesin-like protein KIF23 [K17387]
* 119638764: kinesin-like protein KIF23 [K17387]
* cmet (119632782): centromere-associated protein E isoform X1 [K11498]
* 119641693: kinesin-like protein KIN-8A [K10401]
* Klp67A (119645342): kinesin-like protein KIF18A isoform X1 [K10401]
* Kif19A (119642530): kinesin-like protein KIF19 [K26157]
* 119632881: kinesin-like protein CG14535 isoform X1 [K10404]
* Klp10A (119635318): kinesin-like protein Klp10A [K10393]
* 119634733: protein claret segregational [K10405; EC 5.6.1.4]
* 119635424: protein claret segregational-like [K10405; EC 5.6.1.4]
* Myo61F (119631369): unconventional myosin IC isoform X1 [K10356]
* Myo31DF (119633189): unconventional myosin ID [K10356]
* Myo95E (119642034): unconventional myosin-Ib isoform X1 [K10356]
* ninaC (119633259): neither inactivation nor afterpotential protein [K08834; EC 2.7.11.1]

The pathway described above: Motor proteins - Glossina fuscipes (tsetse fly)
KEGG pathway gfs04814
Class: Cellular Processes > Cell motility
